DTTP biosynthesis in Rhizocola hellebori

Class: Pyrimidine metabolism. Proteins placed by automatic annotation (unreviewed entries).

Member: thymidylate synthase (FAD) (EC 2.1.1.148). Genes: thyX (Rhe02_40410, A0A8J3Q9L0)
  dUMP + (6R)-5,10-methylene-5,6,7,8-tetrahydrofolate + NADPH + H(+) = dTMP + (6S)-5,6,7,8-tetrahydrofolate + NADP(+) [RHEA:29043]
